Selenocysteinyl-tRNA(Sec) biosynthesis in Cynoglossus semilaevis

Class: Aminoacyl-tRNA biosynthesis. Proteins placed by automatic annotation (unreviewed entries).

Sub-pathway: selenocysteinyl-tRNA(Sec) from L-seryl-tRNA(Sec) (archaeal/eukaryal route)
Step 2 of 2: O-phospho-L-seryl-tRNA(Sec):L-selenocysteinyl-tRNA synthase (EC 2.9.1.2). Genes: ENSCSEG00000006978.1 (A0A3P8VCE8)
  O-phospho-L-seryl-tRNA(Sec) + selenophosphate + H2O = L-selenocysteinyl-tRNA(Sec) + 2 phosphate [RHEA:25041]
